AGORA2 Alistipes ihumii AP11: Histidine metabolism
Organism: Alistipes ihumii AP11
11 reactions and 9 genes.

1. ATP phosphoribosyltransferase, EC 2.4.2.17
   ATP + 5-Phospho-alpha-D-ribose 1-diphosphate -> Diphosphate + 1-(5-Phosphoribosyl)-ATP  (cytosol)
   Genes: BN352_RS05975

2. phosphoribosyl-ATP pyrophosphatase, EC 3.6.1.31
   H2O + 1-(5-Phosphoribosyl)-ATP -> H+ + Diphosphate + 1-(5-Phosphoribosyl)-AMP  (cytosol)
   Genes: BN352_RS06010 and BN352_RS06010

3. phosphoribosyl-AMP cyclohydrolase, EC 3.5.4.19
   H2O + 1-(5-Phosphoribosyl)-AMP -> 1-(5-Phosphoribosyl)-5-[(5-phosphoribosylamino)methylideneamino]imidazole-4-carboxamide  (cytosol)
   Genes: BN352_RS06010 and BN352_RS06010

4. 1-(5-phosphoribosyl)-5-[(5-phosphoribosylamino)methylideneamino)imidazole-4-carboxamide isomerase, EC 5.3.1.16
   1-(5-Phosphoribosyl)-5-[(5-phosphoribosylamino)methylideneamino]imidazole-4-carboxamide <-> 5-[(5-phospho-1-deoxyribulos-1-ylamino)methylideneamino]-1-(5-phosphoribosyl)imidazole-4-carboxamide  (cytosol)
   Genes: BN352_RS06000

5. Imidazole-glycerol-3-phosphate synthase, EC 2.4.2.-
   L-glutamine + 5-[(5-phospho-1-deoxyribulos-1-ylamino)methylideneamino]-1-(5-phosphoribosyl)imidazole-4-carboxamide -> 5-Amino-1-(5-Phospho-D-ribosyl)imidazole-4-carboxamide + D-erythro-1-(Imidazol-4-yl)glycerol 3-phosphate + L-glutamate + H+  (cytosol)
   Genes: BN352_RS06005 and BN352_RS05995

6. imidazoleglycerol-phosphate dehydratase, EC 4.2.1.19
   D-erythro-1-(Imidazol-4-yl)glycerol 3-phosphate -> H2O + 3-(Imidazol-4-yl)-2-oxopropyl phosphate  (cytosol)
   Genes: BN352_RS05990

7. Histidinol-phosphate aminotransferase (EC 2.6.1.9)
   2-Oxoglutarate + L-Histidinol phosphate <-> L-glutamate + 3-(Imidazol-4-yl)-2-oxopropyl phosphate  (cytosol)
   Genes: BN352_RS05985 and unknown gene

8. histidinol-phosphatase, EC 3.1.3.15
   H2O + L-Histidinol phosphate -> L-Histidinol + phosphate  (cytosol)
   Genes: BN352_RS05990

9. L-histidinol:NAD+ oxidoreductase
   L-Histidinol + NAD+ <-> H+ + L-Histidinal + NADH  (cytosol)
   Genes: BN352_RS05980

10. L-histidinal:NAD+ oxidoreductase
   H2O + L-Histidinal + NAD+ -> 2 H+ + L-histidine + NADH  (cytosol)
   Genes: BN352_RS05980

11. Imidazole Acetaldeyde Dehydrogenase, EC 1.2.1.3
   H2O + imidazole-4-acetaldehyde + NAD+ -> 2 H+ + imidazol-4-ylacetate + NADH  (cytosol)
   Genes: BN352_RS07820

Genes: BN352_RS05975, BN352_RS05980, BN352_RS05990, BN352_RS05985, BN352_RS06005, BN352_RS05995, BN352_RS07820, BN352_RS06010, BN352_RS06000